MapMan bin: Protein translocation > mitochondrion > outer mitochondrion membrane TOM translocation system > component OM64
Species: Pisum sativum
Database: MapMan bin assignment (PLAZA 5.0)
Identifier: 23.2.1.7
Parent bin: Protein translocation > mitochondrion > outer mitochondrion membrane TOM translocation system

Genes assigned to this bin (1):
- Psat7g099080
